UDP-alpha-D-glucuronate biosynthesis in Myxococcus llanfairpwllgwyngyllgogerychwyrndrobwllllantysiliogogogochensis

Class: Nucleotide-sugar biosynthesis. Proteins placed by automatic annotation (unreviewed entries).

Sub-pathway: UDP-alpha-D-glucuronate from UDP-alpha-D-glucose
Step 1 of 1: UDP-glucose 6-dehydrogenase (EC 1.1.1.22). Genes: FJV41_27525 (A0A540WUM6)
  UDP-alpha-D-glucose + 2 NAD(+) + H2O = UDP-alpha-D-glucuronate + 2 NADH + 3 H(+) [RHEA:23596]
